Biotin biosynthesis in Lipomyces starkeyi NRRL Y-11557

Class: Cofactor biosynthesis. Proteins placed by automatic annotation (unreviewed entries).

Other members. Genes: LIPSTDRAFT_72557 (A0A1E3Q2G6), LIPSTDRAFT_70995 (A0A1E3Q8K8)
